# Citrate cycle (TCA cycle) - Pelagerythrobacter marensis
KEGG pathway amx00020
Organism: Pelagerythrobacter marensis (Prokaryotes > Bacteria > Alphaproteobacteria > Pelagerythrobacter)
Projected from a reference pathway through KEGG orthologs, so not all of it need apply to this organism.
Class: Metabolism > Carbohydrate metabolism

The citrate cycle (TCA cycle, Krebs cycle) is an important aerobic pathway for the final steps of the oxidation of carbohydrates and fatty acids. The cycle starts with acetyl-CoA, the activated form of acetate, derived from glycolysis and pyruvate oxidation for carbohydrates and from beta oxidation of fatty acids. The two-carbon acetyl group in acetyl-CoA is transferred to the four-carbon compound of oxaloacetate to form the six-carbon compound of citrate. In a series of reactions two carbons in citrate are oxidized to CO2 and the reaction pathway supplies NADH for use in the oxidative phosphorylation and other metabolic processes. The pathway also supplies important precursor metabolites including 2-oxoglutarate. At the end of the cycle the remaining four-carbon part is transformed back to oxaloacetate. According to the genome sequence data, many organisms seem to lack genes for the full cycle, but contain genes for specific segments.

Citrate cycle (TCA cycle, Krebs cycle) (module M00009, complete in this genome):
1. Acetyl-CoA + Oxaloacetate <=> Citrate. Citrate + CoA <=> Acetyl-CoA + H2O + Oxaloacetate (R00351, EC 2.3.3.1). Catalysed by citrate synthase: AM2010_1283.
2. Citrate <=> Isocitrate. Citrate <=> cis-Aconitate + H2O (R01325, EC 4.2.1.3). Catalysed by aconitate hydratase: AM2010_2676. Then: Isocitrate <=> cis-Aconitate + H2O (R01900, EC 4.2.1.3). Catalysed by aconitate hydratase: AM2010_2676. Alternatively: Citrate <=> Isocitrate (R01324, EC 4.2.1.3). Catalysed by aconitate hydratase: AM2010_2676.
3. Isocitrate => 2-Oxoglutarate. Isocitrate + NADP+ <=> Oxalosuccinate + NADPH + H+ (R01899, EC 1.1.1.42). Catalysed by isocitrate dehydrogenase: AM2010_1182. Then: Oxalosuccinate <=> 2-Oxoglutarate + CO2 (R00268, EC 1.1.1.42). Catalysed by isocitrate dehydrogenase: AM2010_1182. Alternatively: Isocitrate + NADP+ <=> 2-Oxoglutarate + CO2 + NADPH + H+ (R00267, EC 1.1.1.42). Catalysed by isocitrate dehydrogenase: AM2010_1182.
4. 2-Oxoglutarate + Enzyme N6-(lipoyl)lysine => [Dihydrolipoyllysine-residue succinyltransferase] S-succinyldihydrolipoyllysine. 2-Oxoglutarate + Thiamin diphosphate <=> 3-Carboxy-1-hydroxypropyl-ThPP + CO2 (R00621, EC 1.2.4.2). Catalysed by 2-oxoglutarate dehydrogenase E1 component: AM2010_538. Then: 3-Carboxy-1-hydroxypropyl-ThPP + Enzyme N6-(lipoyl)lysine <=> [Dihydrolipoyllysine-residue succinyltransferase] S-succinyldihydrolipoyllysine + Thiamin diphosphate (R03316, EC 1.2.4.2). Catalysed by 2-oxoglutarate dehydrogenase E1 component: AM2010_538. Alternatively: 2-Oxoglutarate + Enzyme N6-(lipoyl)lysine <=> [Dihydrolipoyllysine-residue succinyltransferase] S-succinyldihydrolipoyllysine + CO2 (R01700, EC 1.2.4.2). Catalysed by 2-oxoglutarate dehydrogenase E1 component: AM2010_538.
5. [Dihydrolipoyllysine-residue succinyltransferase] S-succinyldihydrolipoyllysine <=> Succinyl-CoA + Enzyme N6-(dihydrolipoyl)lysine. Succinyl-CoA + Enzyme N6-(dihydrolipoyl)lysine <=> CoA + [Dihydrolipoyllysine-residue succinyltransferase] S-succinyldihydrolipoyllysine (R02570, EC 2.3.1.61). Catalysed by 2-oxoglutarate dehydrogenase E2 component (dihydrolipoamide succinyltransferase): AM2010_537.
6. Enzyme N6-(dihydrolipoyl)lysine <=> Enzyme N6-(lipoyl)lysine. Enzyme N6-(dihydrolipoyl)lysine + NAD+ <=> Enzyme N6-(lipoyl)lysine + NADH + H+ (R07618, EC 1.8.1.4). Catalysed by dihydrolipoyl dehydrogenase: AM2010_925, AM2010_535.
* Alternative to steps 4-5: 2-Oxoglutarate <=> Succinyl-CoA. 2 Reduced ferredoxin + Succinyl-CoA + CO2 + 2 H+ <=> 2 Oxidized ferredoxin + 2-Oxoglutarate + CoA (R01197, EC 1.2.7.11, 1.2.7.3). Catalysed by 2-oxoglutarate/2-oxoacid ferredoxin oxidoreductase subunit alpha: AM2010_578; 2-oxoglutarate/2-oxoacid ferredoxin oxidoreductase subunit beta: AM2010_579.
7. Succinyl-CoA <=> Succinate. ATP + Succinate + CoA <=> ADP + Orthophosphate + Succinyl-CoA (R00405, EC 6.2.1.5). Catalysed by succinyl-CoA synthetase alpha subunit: AM2010_540; succinyl-CoA synthetase beta subunit: AM2010_2157.
8. Succinate <=> Fumarate. Quinone + Succinate <=> Hydroquinone + Fumarate (R02164, EC 1.3.5.1). Catalysed by succinate dehydrogenase flavoprotein subunit: AM2010_1398; succinate dehydrogenase iron-sulfur subunit: AM2010_1326; succinate dehydrogenase cytochrome b subunit: AM2010_1400; succinate dehydrogenase membrane anchor subunit: AM2010_1399.
9. Fumarate <=> (S)-Malate. (S)-Malate <=> Fumarate + H2O (R01082, EC 4.2.1.2). Catalysed by fumarate hydratase, class I: AM2010_2380; fumarate hydratase, class II: AM2010_1258.
10. (S)-Malate <=> Oxaloacetate. (S)-Malate + NAD+ <=> Oxaloacetate + NADH + H+ (R00342, EC 1.1.1.37). Catalysed by malate dehydrogenase: AM2010_541.

Pyruvate oxidation, pyruvate => acetyl-CoA (module M00307, complete in this genome):
1. Pyruvate + Thiamin diphosphate => 2-(alpha-Hydroxyethyl)thiamine diphosphate. Pyruvate + Thiamin diphosphate <=> 2-(alpha-Hydroxyethyl)thiamine diphosphate + CO2 (R00014, EC 1.2.4.1). Catalysed by pyruvate dehydrogenase E1 component subunit alpha: AM2010_986; pyruvate dehydrogenase E1 component subunit beta: AM2010_985.
2. 2-(alpha-Hydroxyethyl)thiamine diphosphate + Enzyme N6-(lipoyl)lysine <=> [Dihydrolipoyllysine-residue acetyltransferase] S-acetyldihydrolipoyllysine + Thiamin diphosphate (R03270, EC 1.2.4.1). Catalysed by pyruvate dehydrogenase E1 component subunit alpha: AM2010_986; pyruvate dehydrogenase E1 component subunit beta: AM2010_985.
3. [Dihydrolipoyllysine-residue acetyltransferase] S-acetyldihydrolipoyllysine <=> Acetyl-CoA + Enzyme N6-(dihydrolipoyl)lysine. Acetyl-CoA + Enzyme N6-(dihydrolipoyl)lysine <=> CoA + [Dihydrolipoyllysine-residue acetyltransferase] S-acetyldihydrolipoyllysine (R02569, EC 2.3.1.12). Catalysed by pyruvate dehydrogenase E2 component (dihydrolipoyllysine-residue acetyltransferase): AM2010_922.
* Alternative to steps 1-3: Pyruvate => Acetyl-CoA. Pyruvate + CoA + NAD+ <=> Acetyl-CoA + CO2 + NADH + H+ (R00209, EC 1.2.1.104). Catalysed by pyruvate dehydrogenase E1 component subunit alpha: AM2010_986; pyruvate dehydrogenase E1 component subunit beta: AM2010_985; dihydrolipoyl dehydrogenase: AM2010_925, AM2010_535; pyruvate dehydrogenase E2 component (dihydrolipoyllysine-residue acetyltransferase): AM2010_922. Alternatively: 2 Reduced ferredoxin + Acetyl-CoA + CO2 + 2 H+ <=> 2 Oxidized ferredoxin + Pyruvate + CoA (R01196, EC 1.2.7.11). Catalysed by 2-oxoglutarate/2-oxoacid ferredoxin oxidoreductase subunit alpha: AM2010_578; 2-oxoglutarate/2-oxoacid ferredoxin oxidoreductase subunit beta: AM2010_579.
4. Enzyme N6-(dihydrolipoyl)lysine <=> Enzyme N6-(lipoyl)lysine. Reaction R07618 (AM2010_925, AM2010_535), as in step 6 of module M00009.

Further reactions:
* Oxaloacetate => Phosphoenolpyruvate. ATP + Oxaloacetate <=> ADP + Phosphoenolpyruvate + CO2 (R00341, EC 4.1.1.49). Catalysed by phosphoenolpyruvate carboxykinase (ATP): AM2010_1218.

Modules complete in this genome:
* Citrate cycle, first carbon oxidation, oxaloacetate => 2-oxoglutarate (M00010)
* Citrate cycle, second carbon oxidation, 2-oxoglutarate => oxaloacetate (M00011)
* Gluconeogenesis, oxaloacetate => fructose-6P (M00003)
* Citrate cycle (TCA cycle, Krebs cycle) (M00009)
* Pyruvate oxidation, pyruvate => acetyl-CoA (M00307)
